A KEGG organism pathway
Organism: Odocoileus virginianus (white-tailed deer) (Eukaryotes > Animals > Mammals > Artiodactyla)
Derived from the reference map by orthology, which does not show that the pathway is active here.

## Reaction sequence 1
(1) Lactosylceramide => Globotriaosylceramide. UDP-D-galactose + Lactosylceramide <=> UDP + Globotriaosylceramide (R05960, EC 2.4.1.228). Catalysed by lactosylceramide 4-alpha-galactosyltransferase: A4GALT (110126998).
(2) Globotriaosylceramide => Globoside. UDP-N-acetyl-D-galactosamine + Globotriaosylceramide <=> UDP + Globoside (R05962, EC 2.4.1.79). Catalysed by galactosylgalactosylglucosylceramide beta-D-acetylgalactosaminyltransferase: B3GALNT1 (110141755), 139033679.

## Further reactions
iGb3-Cer => iGb4-Cer. UDP-N-acetyl-D-galactosamine + iGb3-Cer <=> UDP + iGb4-Cer (R11321, EC 2.4.1.79). Catalysed by galactosylgalactosylglucosylceramide beta-D-acetylgalactosaminyltransferase: B3GALNT1, 139033679.
iGb4-Cer => (Gal)2 (GalNAc)2 (Glc)1 (Cer)1. UDP-N-acetyl-D-galactosamine + iGb4-Cer <=> UDP + G02977 (R11322, EC 2.4.1.88). Catalysed by globoside alpha-N-acetylgalactosaminyltransferase: GBGT1 (110148782).
Globotriaosylceramide => Lactosylceramide. H2O + Globotriaosylceramide <=> D-Galactose + Lactosylceramide (R05961, EC 3.2.1.22). Catalysed by alpha-galactosidase: GLA (110124398).
Globoside => Globotriaosylceramide. H2O + Globoside <=> N-Acetyl-D-galactosamine + Globotriaosylceramide (R05963, EC 3.2.1.52). Catalysed by hexosaminidase: HEXB (110126043), HEXA (110137713).
Globoside => Galactosylgloboside. UDP-D-galactose + Globoside <=> UDP + Galactosylgloboside (R05964, EC 2.4.1.-). Catalysed by beta-1,3-galactosyltransferase 5: B3GALT5 (110146090).
(Gal)4 (GalNAc)1 (Glc)1 (GlcNAc)1 (Cer)1 => (Gal)4 (GalNAc)1 (Glc)1 (GlcNAc)1 (LFuc)1 (Cer)1. GDP-L-fucose + G00103 <=> GDP + G00104 (R05904, EC 2.4.1.152). Catalysed by 4-galactosyl-N-acetylglucosaminide 3-alpha-L-fucosyltransferase: FUT9 (110148743).
Galactosylgloboside => Monosialylgalactosylgloboside. CMP-N-acetylneuraminate + Galactosylgloboside <=> CMP + Monosialylgalactosylgloboside (R05967, EC 2.4.3.2). Catalysed by beta-galactoside alpha-2,3-sialyltransferase (sialyltransferase 4A): ST3GAL1 (110148648); beta-galactoside alpha-2,3-sialyltransferase (sialyltransferase 4B): ST3GAL2 (110142343).
Monosialylgalactosylgloboside => V3(NeuAc)2-Gb5Cer. Monosialylgalactosylgloboside + CMP-N-acetylneuraminate <=> V3(NeuAc)2-Gb5Cer + CMP (R13175, EC 2.4.3.8). Catalysed by alpha-N-acetylneuraminate alpha-2,8-sialyltransferase (sialyltransferase 8A): ST8SIA1 (110137378).
Galactosylgloboside => Globo-H. GDP-L-fucose + Galactosylgloboside <=> GDP + Globo-H (R05968, EC 2.4.1.69). Catalysed by galactoside 2-L-fucosyltransferase 1/2: FUT1 (110133726), 110133766, FUT2 (139029809).
Globo-H => Globo-A. Globo-H + UDP-N-acetyl-D-galactosamine <=> Globo-A + UDP (R13171, EC 2.4.1.40). Catalysed by histo-blood group ABO system transferase: 110148570, ABO (139037016).
Globo-H => Globo-B. Globo-H + UDP-D-galactose <=> Globo-B + UDP (R13172, EC 2.4.1.37). Catalysed by histo-blood group ABO system transferase: 110148570, ABO.
Globoside => Forssman antigen. UDP-N-acetyl-D-galactosamine + Globoside <=> UDP + Forssman antigen (R05965, EC 2.4.1.88). Catalysed by globoside alpha-N-acetylgalactosaminyltransferase: GBGT1.
Forssman antigen => Globoside. H2O + Forssman antigen <=> N-Acetyl-D-galactosamine + Globoside (R05966, EC 3.2.1.49). Catalysed by alpha-N-acetylgalactosaminidase: NAGA (110127013).
Globoside => IV4-alpha-Gal-Gb4Cer. UDP-D-galactose + Globoside <=> UDP + IV4-alpha-Gal-Gb4Cer (R11376, EC 2.4.1.228). Catalysed by lactosylceramide 4-alpha-galactosyltransferase: A4GALT.
IV4-alpha-Gal-Gb4Cer => NORint. UDP-N-acetyl-D-galactosamine + IV4-alpha-Gal-Gb4Cer <=> UDP + NORint (R11379, EC 2.4.1.79). Catalysed by galactosylgalactosylglucosylceramide beta-D-acetylgalactosaminyltransferase: B3GALNT1, 139033679.
NORint => NOR2 antigen. UDP-D-galactose + NORint <=> UDP + NOR2 antigen (R11377, EC 2.4.1.228). Catalysed by lactosylceramide 4-alpha-galactosyltransferase: A4GALT.

This pathway is Glycosphingolipid biosynthesis - globo and isoglobo series - Odocoileus virginianus (white-tailed deer).
KEGG pathway ovr00603
Class: Metabolism > Glycan biosynthesis and metabolism

## Modules complete in this genome
Glycosphingolipid biosynthesis, globo-series, LacCer => Gb4Cer (M00068)
